Organism: Cucumis sativus
Source: MapMan bin assignment (MapMan store resource 536)

Genes assigned to this bin (1):
- csav3_7g007810

MapMan bin: DNA damage response > DNA repair polymerase activities > DNA polymerase kappa (POLK)
Identifier: 14.2.3
Parent bin: DNA damage response > DNA repair polymerase activities
